Protein biosynthesis > ribosome biogenesis > small ribosomal subunit (SSU) > SSU proteome > component RPS6
Sorghum bicolor, MapMan bin assignment (PLAZA 5.0)

Identifier: 17.1.3.1.7
Parent bin: Protein biosynthesis > ribosome biogenesis > small ribosomal subunit (SSU) > SSU proteome

Genes assigned to this bin (2):
- LOC110432396 (40S ribosomal protein S6)
- LOC8064079 (40S ribosomal protein S6)
